# Folate biosynthesis - Trichormus variabilis
KEGG pathway ava00790
Organism: Trichormus variabilis (Prokaryotes > Bacteria > Cyanobacteriota > Trichormus)
Genes are placed on KEGG's reference pathway by orthology. The organism may not use every step.
Class: Metabolism > Metabolism of cofactors and vitamins

PreQ1 biosynthesis, GTP => 7-Aminomethyl-7-deazaguanine (module M00988, complete in this genome)
(1) GTP => Formamidopyrimidine nucleoside triphosphate. GTP + H2O <=> Formamidopyrimidine nucleoside triphosphate (R00428, EC 3.5.4.16). Catalysed by GTP cyclohydrolase IA: Ava_1949, Ava_2537.
(2) Formamidopyrimidine nucleoside triphosphate => 2,5-Diaminopyrimidine nucleoside triphosphate. Formamidopyrimidine nucleoside triphosphate + H2O <=> 2,5-Diaminopyrimidine nucleoside triphosphate + Formate (R05046, EC 3.5.4.16). Catalysed by GTP cyclohydrolase IA: Ava_1949, Ava_2537.
(3) 2,5-Diaminopyrimidine nucleoside triphosphate <=> 2,5-Diamino-6-(5'-triphosphoryl-3',4'-trihydroxy-2'-oxopentyl)-amino-4-oxopyrimidine (R05048, EC 3.5.4.16). Catalysed by GTP cyclohydrolase IA: Ava_1949, Ava_2537.
(4) 2,5-Diamino-6-(5'-triphosphoryl-3',4'-trihydroxy-2'-oxopentyl)-amino-4-oxopyrimidine => 7,8-Dihydroneopterin 3'-triphosphate. 7,8-Dihydroneopterin 3'-triphosphate + H2O <=> 2,5-Diamino-6-(5'-triphosphoryl-3',4'-trihydroxy-2'-oxopentyl)-amino-4-oxopyrimidine (R04639, EC 3.5.4.16). Catalysed by GTP cyclohydrolase IA: Ava_1949, Ava_2537.
(5) 7,8-Dihydroneopterin 3'-triphosphate => 6-Carboxy-5,6,7,8-tetrahydropterin. 7,8-Dihydroneopterin 3'-triphosphate + H2O <=> 6-Carboxy-5,6,7,8-tetrahydropterin + Acetaldehyde + Triphosphate (R09959, EC 4.1.2.50). Catalysed by 6-pyruvoyltetrahydropterin/6-carboxytetrahydropterin synthase: Ava_1455, Ava_2504.
(6) 6-Carboxy-5,6,7,8-tetrahydropterin => 7-Carboxy-7-carbaguanine. 6-Carboxy-5,6,7,8-tetrahydropterin <=> 7-Carboxy-7-carbaguanine + Ammonia (R10002, EC 4.3.99.3). Catalysed by 7-carboxy-7-deazaguanine synthase: Ava_0743.
(7) 7-Carboxy-7-carbaguanine => 7-Cyano-7-carbaguanine. 2 ATP + Ammonia + 7-Carboxy-7-carbaguanine <=> 2 AMP + 2 Diphosphate + 7-Cyano-7-carbaguanine (R09978, EC 6.3.4.20). Catalysed by 7-cyano-7-deazaguanine synthase: Ava_2362.
(8) 7-Cyano-7-carbaguanine => 7-Aminomethyl-7-carbaguanine. 7-Aminomethyl-7-carbaguanine + 2 NADP+ <=> 7-Cyano-7-carbaguanine + 2 NADPH + 2 H+ (R07605, EC 1.7.1.13). Catalysed by 7-cyano-7-deazaguanine reductase: Ava_4416.

Molybdenum cofactor biosynthesis, GTP => molybdenum cofactor (module M00880, complete in this genome)
(1) GTP => (8S)-3',8-Cyclo-7,8-dihydroguanosine 5'-triphosphate. GTP + S-Adenosyl-L-methionine + Reduced acceptor <=> (8S)-3',8-Cyclo-7,8-dihydroguanosine 5'-triphosphate + 5'-Deoxyadenosine + L-Methionine + Acceptor (R09394, EC 4.1.99.22). Catalysed by GTP 3',8-cyclase: Ava_1830.
(2) (8S)-3',8-Cyclo-7,8-dihydroguanosine 5'-triphosphate => Precursor Z. (8S)-3',8-Cyclo-7,8-dihydroguanosine 5'-triphosphate + H2O <=> Precursor Z + Diphosphate (R11372, EC 4.6.1.17). Catalysed by cyclic pyranopterin monophosphate synthase: Ava_3399.
(3) Precursor Z => Molybdopterin. Precursor Z + 2 Thiocarboxy-[sulfur-carrier protein] <=> Molybdopterin + 2 Sulfur-carrier protein (R09395, EC 2.8.1.12). Catalysed by molybdopterin synthase catalytic subunit: Ava_4754.
(4) Molybdopterin => Adenylated molybdopterin. ATP + Molybdopterin <=> Diphosphate + Adenylated molybdopterin (R09726, EC 2.7.7.75). Catalysed by molybdopterin adenylyltransferase: Ava_0592.
(5) Adenylated molybdopterin => Molybdoenzyme molybdenum cofactor. Adenylated molybdopterin + Molybdate <=> Molybdoenzyme molybdenum cofactor + AMP + H2O (R09735, EC 2.10.1.1). Catalysed by molybdopterin molybdotransferase: Ava_2380.

Tetrahydrofolate biosynthesis, GTP => THF (module M00126, partly present)
(1) GTP => Formamidopyrimidine nucleoside triphosphate. Reaction R00428 (Ava_1949, Ava_2537), as in step 1 of module M00988.
(2) Formamidopyrimidine nucleoside triphosphate => 2,5-Diaminopyrimidine nucleoside triphosphate. Reaction R05046 (Ava_1949, Ava_2537), as in step 2 of module M00988.
(3) 2,5-Diaminopyrimidine nucleoside triphosphate => 2,5-Diamino-6-(5'-triphosphoryl-3',4'-trihydroxy-2'-oxopentyl)-amino-4-oxopyrimidine. Reaction R05048 (Ava_1949, Ava_2537), as in step 3 of module M00988.
(4) 2,5-Diamino-6-(5'-triphosphoryl-3',4'-trihydroxy-2'-oxopentyl)-amino-4-oxopyrimidine => 7,8-Dihydroneopterin 3'-triphosphate. Reaction R04639 (Ava_1949, Ava_2537), as in step 4 of module M00988.
(5) 7,8-Dihydroneopterin 3'-triphosphate => Dihydroneopterin phosphate. Reaction R04638. No gene is listed for this step.
(6) Dihydroneopterin phosphate => 7,8-Dihydroneopterin. Reaction R04621. No gene is listed for this step.
  Alternative to steps 5-6: 7,8-Dihydroneopterin 3'-triphosphate => 7,8-Dihydroneopterin. 7,8-Dihydroneopterin 3'-triphosphate + 3 H2O <=> 7,8-Dihydroneopterin + 3 Orthophosphate (R04620, EC 3.1.3.1). Catalysed by alkaline phosphatase D: Ava_2252, Ava_2698, Ava_4130, Ava_3741.
(7) 7,8-Dihydroneopterin => 6-(Hydroxymethyl)-7,8-dihydropterin. 7,8-Dihydroneopterin <=> Glycolaldehyde + 6-(Hydroxymethyl)-7,8-dihydropterin (R03504, EC 4.1.2.25). Catalysed by 7,8-dihydroneopterin aldolase/epimerase/oxygenase: Ava_3225.
(8) 6-(Hydroxymethyl)-7,8-dihydropterin => 6-Hydroxymethyl-7,8-dihydropterin diphosphate. ATP + 6-(Hydroxymethyl)-7,8-dihydropterin <=> AMP + 6-Hydroxymethyl-7,8-dihydropterin diphosphate (R03503, EC 2.7.6.3). Catalysed by 2-amino-4-hydroxy-6-hydroxymethyldihydropteridine diphosphokinase: Ava_0949.
(9) From the product of step 7: 6-(Hydroxymethyl)-7,8-dihydropterin => Dihydropteroate. 6-(Hydroxymethyl)-7,8-dihydropterin + 4-Aminobenzoate <=> Dihydropteroate + H2O (R03066, EC 2.5.1.15). Catalysed by dihydropteroate synthase: Ava_3289.
(10) From the product of step 8: 6-Hydroxymethyl-7,8-dihydropterin diphosphate => Dihydropteroate. 6-Hydroxymethyl-7,8-dihydropterin diphosphate + 4-Aminobenzoate <=> Diphosphate + Dihydropteroate (R03067, EC 2.5.1.15). Catalysed by dihydropteroate synthase: Ava_3289.
(11) Dihydropteroate => Dihydrofolate. ATP + Dihydropteroate + L-Glutamate <=> ADP + Orthophosphate + Dihydrofolate (R02237, EC 6.3.2.12, 6.3.2.17). Catalysed by dihydrofolate synthase / folylpolyglutamate synthase: Ava_3683.
(12) Dihydrofolate <=> Tetrahydrofolate. Reaction R00936 or R00939. No gene is listed for this step.

Further reactions
  GTP => 2,5-Diamino-6-(5-phospho-D-ribosylamino)pyrimidin-4(3H)-one. GTP + 4 H2O <=> Formate + 2,5-Diamino-6-(5-phospho-D-ribosylamino)pyrimidin-4(3H)-one + 2 Orthophosphate (R00425, EC 3.5.4.25). Catalysed by 3,4-dihydroxy 2-butanone 4-phosphate synthase / GTP cyclohydrolase II: Ava_3515.
  7,8-Dihydroneopterin 3'-triphosphate => 6-Pyruvoyltetrahydropterin. 7,8-Dihydroneopterin 3'-triphosphate <=> 6-Pyruvoyltetrahydropterin + Triphosphate (R04286, EC 4.2.3.12). Catalysed by 6-pyruvoyltetrahydropterin/6-carboxytetrahydropterin synthase: Ava_1455, Ava_2504.
  7,8-Dihydroneopterin => 7,8-Dihydroxanthopterin. 7,8-Dihydroneopterin + Oxygen <=> 7,8-Dihydroxanthopterin + Formate + Glycolaldehyde (R11037, EC 1.13.11.81). Catalysed by 7,8-dihydroneopterin aldolase/epimerase/oxygenase: Ava_3225.
  7,8-Dihydroneopterin <=> 7,8-Dihydromonapterin (R11073, EC 5.1.99.8). Catalysed by 7,8-dihydroneopterin aldolase/epimerase/oxygenase: Ava_3225.
  Tetrahydrofolate <=> THF-L-glutamate. ATP + Tetrahydrofolate + L-Glutamate <=> ADP + Orthophosphate + THF-L-glutamate (R00942, EC 6.3.2.17). Catalysed by dihydrofolate synthase / folylpolyglutamate synthase: Ava_3683.
  4a-Hydroxytetrahydrobiopterin => Dihydrobiopterin. 4a-Hydroxytetrahydrobiopterin <=> Dihydrobiopterin + H2O (R04734, EC 4.2.1.96). Catalysed by 4a-hydroxytetrahydrobiopterin dehydratase: Ava_2511.
  Molybdoenzyme molybdenum cofactor => Guanylyl molybdenum cofactor. Molybdoenzyme molybdenum cofactor + GTP <=> Guanylyl molybdenum cofactor + Diphosphate (R11581, EC 2.7.7.77). Catalysed by molybdenum cofactor guanylyltransferase: Ava_0540.
  Molybdoenzyme molybdenum cofactor => Cytidylyl molybdenum cofactor. Molybdoenzyme molybdenum cofactor + CTP <=> Cytidylyl molybdenum cofactor + Diphosphate (R11582, EC 2.7.7.76). Catalysed by molybdenum cofactor cytidylyltransferase: Ava_C0124.
  Chorismate => 4-Amino-4-deoxychorismate. Chorismate + L-Glutamine <=> 4-Amino-4-deoxychorismate + L-Glutamate (R01716, EC 2.6.1.85). Catalysed by para-aminobenzoate synthetase: Ava_3468.
  4-Amino-4-deoxychorismate => 4-Aminobenzoate. 4-Amino-4-deoxychorismate <=> 4-Aminobenzoate + Pyruvate (R05553, EC 4.1.3.38). Catalysed by 4-amino-4-deoxychorismate lyase: Ava_0576.
  THF-polyglutamate <=> THF-polyglutamate. ATP + THF-polyglutamate(n) + L-Glutamate <=> ADP + Orthophosphate + THF-polyglutamate(n+1) (R04241, EC 6.3.2.17). Catalysed by dihydrofolate synthase / folylpolyglutamate synthase: Ava_3683.

Other genes on the map
  Ava_4042: transcriptional regulator of molybdate metabolism, XRE family

Modules complete in this genome
  Molybdenum cofactor biosynthesis, GTP => molybdenum cofactor (M00880)
  PreQ1 biosynthesis, GTP => 7-Aminomethyl-7-deazaguanine (M00988)
